phaeogem Pelvetia canaliculata: thiamine diphosphate biosynthesis III (Staphylococcus)
Organism: Pelvetia canaliculata
3 reactions and 6 genes.

- 2-(2-carboxy-4-methylthiazol-5-yl)ethyl phosphate + 4-amino-2-methyl-5-(diphosphooxymethyl)pyrimidine + 2 H+ -> thiamine phosphate + CO2 + diphosphate in the cytosol. 2-methyl-4-amino-5-hydroxymethylpyrimidine-diphosphate:2-(2-carboxy-4-methylthiazol-5-yl)ethyl phosphate 2-methyl-4-aminopyrimidine-5-methenyltransferase, encoded by (P_canaliculata_contig473_17264_1) or (P_canaliculata_contig40315_15857_1) or (P_canaliculata_contig155313_6906_1).
- thiamine phosphate + H2O -> thiamine + phosphate in the cytosol. acid phosphatase, encoded by P_canaliculata_contig101628_250_1.
- thiamine + ATP -> H+ + thiamine diphosphate + AMP in the cytosol. ATP:thiamin pyrophosphotransferase, encoded by P_canaliculata_contig12177_2858_1 and P_canaliculata_contig6600_20002_1.

Genes: P_canaliculata_contig473_17264_1, P_canaliculata_contig40315_15857_1, P_canaliculata_contig155313_6906_1, P_canaliculata_contig101628_250_1, P_canaliculata_contig12177_2858_1, P_canaliculata_contig6600_20002_1